A KEGG organism pathway
Organism: Antiquaquibacter oligotrophicus (Prokaryotes > Bacteria > Actinomycetota > Antiquaquibacter)
Genes are placed on KEGG's reference pathway by orthology. The organism may not use every step.

[Reaction sequence 1]
(1) L-Glutamate => N-Acetyl-L-glutamate. Acetyl-CoA + L-Glutamate <=> CoA + N-Acetyl-L-glutamate (R00259, EC 2.3.1.1). Catalysed by amino-acid N-acetyltransferase: LH407_05905; glutamate N-acetyltransferase / amino-acid N-acetyltransferase: argJ (LH407_01515).
(2) N-Acetyl-L-glutamate => N-Acetyl-L-glutamate 5-phosphate. ATP + N-Acetyl-L-glutamate <=> ADP + N-Acetyl-L-glutamate 5-phosphate (R02649, EC 2.7.2.8). Catalysed by acetylglutamate kinase: argB (LH407_01510).
(3) N-Acetyl-L-glutamate 5-phosphate => N-Acetyl-L-glutamate 5-semialdehyde. N-Acetyl-L-glutamate 5-semialdehyde + Orthophosphate + NADP+ <=> N-Acetyl-L-glutamate 5-phosphate + NADPH + H+ (R03443, EC 1.2.1.38). Catalysed by N-acetyl-gamma-glutamyl-phosphate reductase: argC (LH407_01520).
(4) N-Acetyl-L-glutamate 5-semialdehyde => N-Acetylornithine. N-Acetylornithine + 2-Oxoglutarate <=> N-Acetyl-L-glutamate 5-semialdehyde + L-Glutamate (R02283, EC 2.6.1.11). Catalysed by acetylornithine/N-succinyldiaminopimelate aminotransferase: LH407_01505.
(5) N-Acetylornithine => L-Ornithine. N-Acetylornithine + H2O <=> Acetate + L-Ornithine (R00669, EC 3.5.1.16). Catalysed by acetylornithine deacetylase: LH407_13870. Alternatively: N-Acetylornithine + L-Glutamate <=> L-Ornithine + N-Acetyl-L-glutamate (R02282, EC 2.3.1.35). Catalysed by glutamate N-acetyltransferase / amino-acid N-acetyltransferase: argJ.

[Reaction sequence 2]
(1) Ammonia => L-Glutamine. ATP + L-Glutamate + Ammonia <=> ADP + Orthophosphate + L-Glutamine (R00253, EC 6.3.1.2). Catalysed by glutamine synthetase: LH407_11055, LH407_13945, glnA (LH407_13960).
(2) L-Glutamine => Carbamoyl phosphate. 2 ATP + L-Glutamine + HCO3- + H2O <=> 2 ADP + Orthophosphate + L-Glutamate + Carbamoyl phosphate (R00575, EC 6.3.5.5). Catalysed by carbamoyl-phosphate synthase large subunit: carB (LH407_00200), LH407_09490; carbamoyl-phosphate synthase small subunit: carA (LH407_00195).
(3) Carbamoyl phosphate => L-Citrulline. Carbamoyl phosphate + L-Ornithine <=> Orthophosphate + L-Citrulline (R01398, EC 2.1.3.3). Catalysed by ornithine carbamoyltransferase: argF (LH407_01500).
(4) L-Citrulline => N-(L-Arginino)succinate. ATP + L-Citrulline + L-Aspartate <=> AMP + Diphosphate + N-(L-Arginino)succinate (R01954, EC 6.3.4.5). Catalysed by argininosuccinate synthase: argG (LH407_00845).
(5) N-(L-Arginino)succinate => L-Arginine. N-(L-Arginino)succinate <=> Fumarate + L-Arginine (R01086, EC 4.3.2.1). Catalysed by argininosuccinate lyase: argH (LH407_01490).
(6) L-Arginine => CO2 + Ammonia. L-Arginine + 2 H2O <=> L-Ornithine + CO2 + 2 Ammonia (R13308, EC 3.5.3.27). Catalysed by arginine dihydrolase: LH407_08010.

[Further reactions]
  N-Acetyl-L-citrulline => L-Citrulline. N-Acetyl-L-citrulline + H2O <=> Acetate + L-Citrulline (R09107, EC 3.5.1.16). Catalysed by acetylornithine deacetylase: LH407_13870.
  L-Arginine => L-Ornithine + Urea. L-Arginine + H2O <=> L-Ornithine + Urea (R00551, EC 3.5.3.1). Catalysed by arginase: LH407_02450.
  L-Glutamine => Ammonia. L-Glutamine + H2O <=> L-Glutamate + Ammonia (R00256, EC 3.5.1.2, 6.3.5.5). Catalysed by carbamoyl-phosphate synthase large subunit: carB, LH407_09490; carbamoyl-phosphate synthase small subunit: carA; phosphoribosylformylglycinamidine synthase subunit PurQ / glutaminase: purQ (LH407_06580).
  Urea-1-carboxylate => CO2. Urea-1-carboxylate + H2O <=> 2 CO2 + 2 Ammonia (R00005, EC 3.5.1.54). Catalysed by allophanate hydrolase: atzF (LH407_13860).
  2-Oxoglutarate => L-Glutamate. L-Aspartate + 2-Oxoglutarate <=> Oxaloacetate + L-Glutamate (R00355, EC 2.6.1.1). Catalysed by aspartate aminotransferase: LH407_09340, LH407_13435.

[Compounds on the reference map, across all species]
CO2; Ammonia; L-Glutamate; 2-Oxoglutarate; L-Aspartate; L-Arginine; L-Glutamine; L-Ornithine; Urea; Fumarate; Carbamoyl phosphate; HCO3-; L-Citrulline; N-Acetylornithine; N-Acetyl-L-glutamate; Urea-1-carboxylate; N-Acetyl-L-glutamate 5-semialdehyde; N-(L-Arginino)succinate; N-Acetyl-L-glutamate 5-phosphate; N-Acetyl-L-citrulline; LysW-L-glutamate; LysW-L-glutamyl 5-phosphate; LysW-L-glutamate 5-semialdehyde; LysW-L-ornithine

This pathway is Arginine biosynthesis - Antiquaquibacter oligotrophicus.
KEGG pathway aog00220
Class: Metabolism > Amino acid metabolism

[Modules complete in this genome]
  Ornithine biosynthesis, glutamate => ornithine (M00028)
  Arginine biosynthesis, ornithine => arginine (M00844)
  Ornithine-ammonia cycle (M00978)

[Related pathways]
  Citrate cycle (TCA cycle); Pyrimidine metabolism; Alanine, aspartate and glutamate metabolism; Arginine and proline metabolism; D-Amino acid metabolism; Nitrogen metabolism
